# External stimuli response > light > red/far red light > transcriptional regulator (PIF)

Organism: Physcomitrium patens
Source: MapMan bin assignment (MapMan store resource 542)

Genes assigned to this bin (1):
- pp3c2_8960v3.1

Identifier: 26.1.1.8
Parent bin: External stimuli response > light > red/far red light
